MapMan bin: Coenzyme metabolism > tetrapyrrol biosynthesis > heme biosynthesis and modification > heme oxygenase
Species: Panicum hallii
Database: MapMan bin assignment (PLAZA 5.0)
Identifier: 7.12.5.2
Parent bin: Coenzyme metabolism > tetrapyrrol biosynthesis > heme biosynthesis and modification

Genes assigned to this bin (4):
Pahal.4G090000, Pahal.4G089900, Pahal.4G090100, Pahal.9G439700
